# Lysine biosynthesis - Erythrobacter litoralis DSM 8509
KEGG pathway elq00300
Organism: Erythrobacter litoralis DSM 8509 (Prokaryotes > Bacteria > Alphaproteobacteria > Erythrobacter)
Genes are placed on KEGG's reference pathway by orthology. The organism may not use every step.
Class: Metabolism > Amino acid metabolism

Lysine biosynthesis, succinyl-DAP pathway, aspartate => lysine (module M00016, complete in this genome)
1) L-Aspartate => 4-Phospho-L-aspartate. ATP + L-Aspartate <=> ADP + 4-Phospho-L-aspartate (R00480, EC 2.7.2.4). Catalysed by aspartate kinase: Ga0102493_111314.
2) 4-Phospho-L-aspartate => L-Aspartate 4-semialdehyde. L-Aspartate 4-semialdehyde + Orthophosphate + NADP+ <=> 4-Phospho-L-aspartate + NADPH + H+ (R02291, EC 1.2.1.11). Catalysed by aspartate-semialdehyde dehydrogenase: asd (Ga0102493_112278).
3) L-Aspartate 4-semialdehyde => (2S,4S)-4-Hydroxy-2,3,4,5-tetrahydrodipicolinate. L-Aspartate 4-semialdehyde + Pyruvate <=> (2S,4S)-4-Hydroxy-2,3,4,5-tetrahydrodipicolinate + H2O (R10147, EC 4.3.3.7). Catalysed by 4-hydroxy-tetrahydrodipicolinate synthase: dapA (Ga0102493_112213).
4) (2S,4S)-4-Hydroxy-2,3,4,5-tetrahydrodipicolinate => 2,3,4,5-Tetrahydrodipicolinate. 2,3,4,5-Tetrahydrodipicolinate + NAD+ + H2O <=> (2S,4S)-4-Hydroxy-2,3,4,5-tetrahydrodipicolinate + NADH + H+ (R04198, EC 1.17.1.8). Catalysed by 4-hydroxy-tetrahydrodipicolinate reductase: Ga0102493_111452. Alternatively: 2,3,4,5-Tetrahydrodipicolinate + NADP+ + H2O <=> (2S,4S)-4-Hydroxy-2,3,4,5-tetrahydrodipicolinate + NADPH + H+ (R04199, EC 1.17.1.8). Catalysed by 4-hydroxy-tetrahydrodipicolinate reductase: Ga0102493_111452.
5) 2,3,4,5-Tetrahydrodipicolinate => N-Succinyl-2-L-amino-6-oxoheptanedioate. Succinyl-CoA + 2,3,4,5-Tetrahydrodipicolinate + H2O <=> CoA + N-Succinyl-2-L-amino-6-oxoheptanedioate (R04365, EC 2.3.1.117). Catalysed by 2,3,4,5-tetrahydropyridine-2,6-dicarboxylate N-succinyltransferase: Ga0102493_111695.
6) N-Succinyl-2-L-amino-6-oxoheptanedioate <=> N-Succinyl-LL-2,6-diaminoheptanedioate. N-Succinyl-LL-2,6-diaminoheptanedioate + 2-Oxoglutarate <=> N-Succinyl-2-L-amino-6-oxoheptanedioate + L-Glutamate (R04475, EC 2.6.1.17). Catalysed by acetylornithine/N-succinyldiaminopimelate aminotransferase: Ga0102493_111185.
7) N-Succinyl-LL-2,6-diaminoheptanedioate => LL-2,6-Diaminoheptanedioate. N-Succinyl-LL-2,6-diaminoheptanedioate + H2O <=> Succinate + LL-2,6-Diaminoheptanedioate (R02734, EC 3.5.1.18). Catalysed by succinyl-diaminopimelate desuccinylase: Ga0102493_111445.
8) LL-2,6-Diaminoheptanedioate <=> meso-2,6-Diaminoheptanedioate (R02735, EC 5.1.1.7). Catalysed by diaminopimelate epimerase: Ga0102493_112885.
9) meso-2,6-Diaminoheptanedioate => L-Lysine. meso-2,6-Diaminoheptanedioate <=> L-Lysine + CO2 (R00451, EC 4.1.1.20). Catalysed by diaminopimelate decarboxylase: Ga0102493_11116, Ga0102493_112378.

Further reactions
  meso-2,6-Diaminoheptanedioate => UDP-N-acetylmuramoyl-L-alanyl-gamma-D-glutamyl-meso-2,6-diaminopimelate. ATP + UDP-N-acetylmuramoyl-L-alanyl-D-glutamate + meso-2,6-Diaminoheptanedioate <=> ADP + Orthophosphate + UDP-N-acetylmuramoyl-L-alanyl-gamma-D-glutamyl-meso-2,6-diaminopimelate (R02788, EC 6.3.2.13). Catalysed by UDP-N-acetylmuramoyl-L-alanyl-D-glutamate--2,6-diaminopimelate ligase: Ga0102493_11200.
  UDP-N-acetylmuramoyl-L-alanyl-gamma-D-glutamyl-meso-2,6-diaminopimelate => UDP-N-acetylmuramoyl-L-alanyl-D-glutamyl-6-carboxy-L-lysyl-D-alanyl-D-alanine. ATP + UDP-N-acetylmuramoyl-L-alanyl-gamma-D-glutamyl-meso-2,6-diaminopimelate + D-Alanyl-D-alanine <=> ADP + Orthophosphate + UDP-N-acetylmuramoyl-L-alanyl-D-glutamyl-6-carboxy-L-lysyl-D-alanyl-D-alanine (R04617, EC 6.3.2.10). Catalysed by UDP-N-acetylmuramoyl-tripeptide--D-alanyl-D-alanine ligase: Ga0102493_11199.
  L-Homoserine <=> L-Aspartate 4-semialdehyde. L-Homoserine + NAD+ <=> L-Aspartate 4-semialdehyde + NADH + H+ (R01773, EC 1.1.1.3). Catalysed by homoserine dehydrogenase: Ga0102493_111156.
  L-Homoserine <=> L-Aspartate 4-semialdehyde. L-Homoserine + NADP+ <=> L-Aspartate 4-semialdehyde + NADPH + H+ (R01775, EC 1.1.1.3). Catalysed by homoserine dehydrogenase: Ga0102493_111156.

Modules complete in this genome
  Lysine biosynthesis, succinyl-DAP pathway, aspartate => lysine (M00016)
